L-proline degradation into L-glutamate in Thalassotalea euphylliae

Class: Amino-acid degradation. Proteins placed by automatic annotation (unreviewed entries).

Sub-pathway: L-glutamate from L-proline
Step 2 of 2: L-glutamate gamma-semialdehyde dehydrogenase (EC 1.2.1.88); proline dehydrogenase (EC 1.5.5.2). Genes: putA (DXX94_13680, A0A3E0U559)
  L-glutamate 5-semialdehyde + NAD(+) + H2O = L-glutamate + NADH + 2 H(+) [RHEA:30235]
  L-proline + a quinone = (S)-1-pyrroline-5-carboxylate + a quinol + H(+) [RHEA:23784]
